MapMan bin: Cytoskeleton organisation > plastid movement > WEB1-PMI2 actin filament reorganisation complex
Species: Oryza sativa Japonica Group
Database: MapMan bin assignment (MapMan store resource 541)
Identifier: 20.5.7
Parent bin: Cytoskeleton organisation > plastid movement
Child terms with annotated genes: Cytoskeleton organisation > plastid movement > WEB1-PMI2 actin filament reorganisation complex > component WEB1 (2); Cytoskeleton organisation > plastid movement > WEB1-PMI2 actin filament reorganisation complex > component PMI2 (1)

Cytoskeleton organisation > plastid movement > WEB1-PMI2 actin filament reorganisation complex > component WEB1 (2):
LOC4333035, LOC4343923

Cytoskeleton organisation > plastid movement > WEB1-PMI2 actin filament reorganisation complex > component PMI2 (1):
- LOC4325645 (protein PLASTID MOVEMENT IMPAIRED 2)
